AGORA2 Fusobacterium massiliense DSM 103085: Lysine metabolism
Organism: Fusobacterium massiliense DSM 103085
5 reactions and 3 genes.

reaction | equation | compartment | EC | gene rule | PMID
3ABUTCOAL: 3-aminobutyryl-CoA ammonia-lyase | L-3-Aminobutyryl-CoA + proton → crotonoyl-CoA(4-) + Ammonium | cytosol | 4.3.1.14 | - | -
L2A6ODs: L-2-Amino-6-oxopimelate conversion to 2,3,4,5-Tetrahydrodipicolinate (spontaneous) | L-2-Amino-6-oxopimelate → Water + proton + 2,3,4,5-Tetrahydrodipicolinate | cytosol | - | - | -
LYSAM: Lysine 2,3-aminomutase (EC 5.4.3.2) | L-lysine ⇌ (3S)-3,6-Diaminohexanoate | cytosol | 5.4.3.2 | BQ2505_RS07880 | -
36DAHXI: (3S)-3,6-Diaminohexanoate 5,6-aminomutase | (3S)-3,6-Diaminohexanoate ⇌ (3S,5S)-3,5-Diaminocaproate | cytosol | 5.4.3.3 | BQ2505_RS07860 or BQ2505_RS07865 | -
35DACAPDH: L-3,5-diaminohexanoate dehydrogenase | (3S,5S)-3,5-Diaminocaproate + Water + Nicotinamide adenine dinucleotide ⇌ 3-keto-5-aminohexanoate + 2 proton + Nicotinamide adenine dinucleotide - reduced + Ammonium | cytosol | 1.4.1.11 | - | -